Ascorbate and aldarate metabolism - Rhodococcus gordoniae
KEGG pathway rgor00053
Organism: Rhodococcus gordoniae (Prokaryotes > Bacteria > Actinomycetota > Rhodococcus)
Derived from the reference map by orthology, which does not show that the pathway is active here.
Class: Metabolism > Carbohydrate metabolism

Reactions
* UDP-glucose => UDP-glucuronate. UDP-glucose + H2O + 2 NAD+ <=> UDP-glucuronate + 2 NADH + 2 H+ (R00286, EC 1.1.1.22). Catalysed by UDPglucose 6-dehydrogenase: NMQ04_17675.
* D-Glucuronolactone <=> D-Glucarate. D-Glucuronolactone + NAD+ + 2 H2O <=> D-Glucarate + NADH + H+ (R02957, EC 1.2.1.3). Catalysed by aldehyde dehydrogenase (NAD+): NMQ04_03585, NMQ04_07050, NMQ04_18365, NMQ04_21405.
* 2,5-Dioxopentanoate <=> 2-Oxoglutarate. 2,5-Dioxopentanoate + NADP+ + H2O <=> 2-Oxoglutarate + NADPH + H+ (R00264, EC 1.2.1.3). Catalysed by aldehyde dehydrogenase (NAD+): NMQ04_03585, NMQ04_07050, NMQ04_18365, NMQ04_21405.
